Organism: Paraburkholderia ribeironis. Proteins placed by automatic annotation (unreviewed entries).

Sub-pathway: 7,8-diaminononanoate from 8-amino-7-oxononanoate (SAM route)
Step 1 of 1: adenosylmethionine--8-amino-7-oxononanoate transaminase (EC 2.6.1.62). Genes: bioA (BN2475_100156, A0A1N7RQ01)
  (8S)-8-amino-7-oxononanoate + S-adenosyl-L-methionine = S-adenosyl-4-methylsulfanyl-2-oxobutanoate + (7R,8S)-7,8-diammoniononanoate [RHEA:16861]

Sub-pathway: biotin from 7,8-diaminononanoate
Step 1 of 2: dethiobiotin synthase (EC 6.3.3.3). Genes: bioD (BN2475_100158, A0A1N7RPZ5)
  (7R,8S)-7,8-diammoniononanoate + CO2 + ATP = (4R,5S)-dethiobiotin + ADP + phosphate + 3 H(+) [RHEA:15805]
Step 2 of 2: biotin synthase (EC 2.8.1.6). Genes: bioB (BN2475_100159, A0A1N7RPX6)
  (4R,5S)-dethiobiotin + (sulfur carrier)-SH + 2 reduced [2Fe-2S]-[ferredoxin] + 2 S-adenosyl-L-methionine = (sulfur carrier)-H + biotin + 2 5'-deoxyadenosine + 2 L-methionine + 2 oxidized [2Fe-2S]-[ferredoxin] [RHEA:22060]

Not placed at a step:
Member: malonyl-[acyl-carrier protein] O-methyltransferase (EC 2.1.1.197). Genes: bioC (BN2475_100068, A0A1N7RPI3)
  malonyl-[ACP] + S-adenosyl-L-methionine = malonyl-[ACP] methyl ester + S-adenosyl-L-homocysteine [RHEA:17105]
Member: 8-amino-7-oxononanoate synthase (EC 2.3.1.47). Genes: bioF (BN2475_100157, A0A1N7RPX5)
  6-carboxyhexanoyl-[ACP] + L-alanine + H(+) = (8S)-8-amino-7-oxononanoate + holo-[ACP] + CO2 [RHEA:42288]

Pathway: biotin biosynthesis (cofactor biosynthesis) in Paraburkholderia ribeironis.
